L-threonine degradation via oxydo-reductase pathway in Chitinophaga cymbidii

Class: Amino-acid degradation. Proteins placed by automatic annotation (unreviewed entries).

Sub-pathway: glycine from L-threonine
Step 2 of 2: glycine C-acetyltransferase (EC 2.3.1.29). Genes: kbl (CCY01nite_15440, A0A512RHZ5)
  glycine + acetyl-CoA = (2S)-2-amino-3-oxobutanoate + CoA [RHEA:20736]
